Phosphatidylinositol phosphate biosynthesis in Actinotalea fermentans

Class: Phospholipid metabolism. Proteins placed by automatic annotation (unreviewed entries).

Member. Genes: AFE02nite_05450 (A0A511YUE0)
  a CDP-1,2-diacyl-sn-glycerol + 1D-myo-inositol 3-phosphate = a 1,2-diacyl-sn-glycero-3-phospho-(1D-myo-inositol-3-phosphate) + CMP + H(+) [RHEA:60504]
  1,2-di-(9Z-octadecenoyl)-sn-glycero-3-cytidine-5'-diphosphate + 1D-myo-inositol 3-phosphate = 1,2-di-(9Z-octadecenoyl)-sn-glycero-3-phospho-(1D-myo-inositol-3-phosphate) + CMP + H(+) [RHEA:61216]
